Organism: Setaria italica
Source: SetariaCyc table of 20230103 (computationally predicted pathway/genome database)

Steps:
1. S-adenosyl-L-methionine + O-phosphoethanolamine => H+ + S-adenosyl-L-homocysteine + N-methylethanolamine phosphate (EC 2.1.1.103)
   enzyme: phosphoethanolamine N-methyltransferase, encoded by Seita.5G379900, Seita.5G282300, Seita.5G282200, Seita.9G223100, Seita.4G255100, Seita.3G159500, Seita.3G261900
2. S-adenosyl-L-methionine + N-methylethanolamine phosphate => H+ + N-dimethylethanolamine phosphate + S-adenosyl-L-homocysteine (EC 2.1.1.103)
   no enzyme is linked to this step in the database
3. H+ + N-dimethylethanolamine phosphate + CTP => CDP-N-dimethylethanolamine + diphosphate (EC 2.7.7)
   no enzyme is linked to this step in the database
4. CDP-N-dimethylethanolamine + a 1,2-diacyl-sn-glycerol => a phosphatidyl-N-dimethylethanolamine + CMP + H+ (EC 2.7.8)
   no enzyme is linked to this step in the database
5. S-adenosyl-L-methionine + a phosphatidyl-N-dimethylethanolamine => a phosphatidylcholine + S-adenosyl-L-homocysteine + H+ (EC 2.1.1.71)
   no enzyme is linked to this step in the database

Genes (7): Seita.5G379900, Seita.5G282300, Seita.5G282200, Seita.9G223100, Seita.4G255100, Seita.3G159500, Seita.3G261900

Pathway name: phosphatidylcholine biosynthesis IV

Identifier: PWY4FS-4
Pathway class: Phosphatidylcholine Biosynthesis
Evidence in the reference record: experimental
References: PMID 7998981, 16666464, 16666397

Summary (from the reference record of this pathway):
Phosphatidylcholine is one of the major constituents of membrane phospholipids (see superpathway of phospholipid biosynthesis II (plants)). The phosphatidylcholine biosynthetic pathways vary among different organisms. There are at least four alternative routes have been reported in plants. Two additional routes were reported in animals[PMID 438165] and bacteria[PMID 10858449]. 1) The Kennedy pathway (phosphatidylcholine biosynthesis I) depends on choline kinase and on the availability of choline. 2) The second pathway (phosphatidylcholine biosynthesis II) depends on three consecutive N-methylation steps that are carried out on phospho-bases, phosphoethanolamine, phospho-N-methylethanolamine, and phospho-N-dimethylethanolamine. 3) The third pathway (phosphatidylcholine biosynthesis IV) depends on an initial N-methylation with phospho-base phosphoethanolamine, and followed by two downstream N-methylations on phosphatidyl-bases, phosphatidyl-N-methylethanolamine and phosphatidyl-N-dimethylethanolamine. In plants, phosphatidyl-N-methylethanolamine is believed to be derived from CDP-methylethanolamine, whereas in animals, it is a direct methylation product from phosphatidylethanolamine[PMID 438165]. 4) The forth pathway (depicted here) depends on two N-methylations with phospho-base phosphoethanolamine and phospho-N-methylethanolamine, followed by a downstream N-methylation on phosphatidyl-base phosphatidyl-N-dimethylethanolamine. Radio tracer experiments with crude cell extracts suggested such a pathway in carrot[PMID 16666464] and in olive[PMID 7998981].
